One subsystem of EMBL GEMs Marinomonas polaris DSM 16579, a genome-scale metabolic model of Marinomonas polaris DSM 16579: 4 reactions and 4 genes.
The model file names no subsystems; reactions are grouped by the subsystem or pathway that their identifiers have in BiGG, VMH, KEGG or MetaCyc, so a group may be only a fragment of its pathway.

- L-2-Amino-3-oxobutanoate + CoA -> Acetyl-CoA + Glycine in the cytosol. Glycine C acetyltransferase  irreversible (EC 2.3.1.37), encoded by WP_072840059.1.
- L-Homoserine + NAD+ <-> L-Aspartate 4-semialdehyde + H+ + NADH in the cytosol. HSDx (EC 1.1.1.3), encoded by WP_072841542.1.
- L-Allo-threonine -> Acetaldehyde + Glycine in the cytosol. L-allo-Threonine Aldolase (EC 4.1.2.5), encoded by WP_072841365.1 or WP_072841663.1.
- L-Threonine -> Acetaldehyde + Glycine in the cytosol. Threonine aldolase (EC 4.1.2.5), encoded by WP_072841365.1 or WP_072841663.1.

Subsystem: Glycine, serine, alanine, and threonine metabolism